A KEGG organism pathway
Organism: Drosophila erecta (Eukaryotes > Animals > Insects > Diptera)
Derived from the reference map by orthology, which does not show that the pathway is active here.

## Reaction sequence 1 (genes listed for only part of it)
1. D-Galactose <=> alpha-D-Galactose (R10619, EC 5.1.3.3). Catalysed by aldose 1-epimerase: 6543929, 6545282, 6541248, 6543928, 6550864.
2. alpha-D-Galactose => alpha-D-Galactose 1-phosphate. Reaction R01092. No gene is listed for this step.
3. alpha-D-Galactose 1-phosphate + UDP-glucose <=> UDP-alpha-D-galactose + D-Glucose 1-phosphate. UDP-glucose + alpha-D-Galactose 1-phosphate <=> D-Glucose 1-phosphate + UDP-alpha-D-galactose (R00955, EC 2.7.7.12). Catalysed by UDPglucose--hexose-1-phosphate uridylyltransferase: Galt (6543041).
4. UDP-alpha-D-galactose <=> UDP-glucose. UDP-glucose <=> UDP-alpha-D-galactose (R00291, EC 5.1.3.2). Catalysed by UDP-glucose 4-epimerase: Gale (6545081).

## Further reactions
  D-Galactose <=> Galactitol. D-Galactose + NADH + H+ <=> Galactitol + NAD+ (R01093, EC 1.1.1.21). Catalysed by aldehyde reductase: 6544727, 6546412, 6543344, 6546411, ARY (26526251), Akr1B (6544726).
  D-Tagatose 6-phosphate <=> D-Tagatose 1,6-bisphosphate. D-Tagatose 6-phosphate + ATP <=> D-Tagatose 1,6-bisphosphate + ADP (R03236, EC 2.7.1.11). Catalysed by 6-phosphofructokinase 1: Pfk (6543331).
  D-Tagatose 6-phosphate <=> D-Tagatose 1,6-bisphosphate. CTP + D-Tagatose 6-phosphate <=> CDP + D-Tagatose 1,6-bisphosphate (R03237, EC 2.7.1.11). Catalysed by 6-phosphofructokinase 1: Pfk.
  D-Tagatose 6-phosphate <=> D-Tagatose 1,6-bisphosphate. UTP + D-Tagatose 6-phosphate <=> UDP + D-Tagatose 1,6-bisphosphate (R03238, EC 2.7.1.11). Catalysed by 6-phosphofructokinase 1: Pfk.
  D-Tagatose 6-phosphate <=> D-Tagatose 1,6-bisphosphate. ITP + D-Tagatose 6-phosphate <=> IDP + D-Tagatose 1,6-bisphosphate (R03239, EC 2.7.1.11). Catalysed by 6-phosphofructokinase 1: Pfk.
  D-Galactose <=> Galactitol. D-Galactose + NADPH + H+ <=> Galactitol + NADP+ (R01095, EC 1.1.1.21). Catalysed by aldehyde reductase: 6544727, 6546412, 6543344, 6546411, ARY, Akr1B.
  Lactose => alpha-D-Glucose + D-Galactose. Lactose + H2O <=> alpha-D-Glucose + D-Galactose (R01678, EC 3.2.1.23). Catalysed by beta-galactosidase: 6540666, 6553840.
  alpha-D-Glucose <=> alpha-D-Glucose 6-phosphate. ATP + alpha-D-Glucose <=> ADP + alpha-D-Glucose 6-phosphate (R01786, EC 2.7.1.1). Catalysed by hexokinase: 6549026, Hex-A (6549781), Hex-t2 (6554255), Hex-t1 (6554256).
  alpha-D-Glucose 6-phosphate <=> alpha-D-Glucose. alpha-D-Glucose 6-phosphate + H2O <=> alpha-D-Glucose + Orthophosphate (R01788, EC 3.1.3.9). Catalysed by glucose-6-phosphatase: G6P (6542287).
  Sucrose => D-Glucose + D-Fructose. Sucrose + H2O <=> D-Fructose + D-Glucose (R00801, EC 3.2.1.20). Catalysed by alpha-glucosidase: 6542318, 6543262, 6542712, 6542856, 6542704, 6542707, 6540944.
  D-Glucose 1-phosphate <=> UDP-glucose. UTP + D-Glucose 1-phosphate <=> Diphosphate + UDP-glucose (R00289, EC 2.7.7.9). Catalysed by UTP--glucose-1-phosphate uridylyltransferase: UGP (6545457).
  D-Glucose 1-phosphate <=> alpha-D-Glucose 6-phosphate (R00959, EC 5.4.2.2). Catalysed by phosphoglucomutase: Pgm1 (6544893), Pgm2a (6541051); phosphoglucomutase / phosphopentomutase: 6549059.

This pathway is Galactose metabolism - Drosophila erecta.
KEGG pathway der00052
Class: Metabolism > Carbohydrate metabolism
